# Thhalv10010640m.g targets (part 4 of 4)

Organism: Eutrema salsugineum
Source: PlantRegMap
Method: promoter scan with the factor's binding motif, no further support

Genes with the motif in their promoter, continued:
Thhalv10000740m.g, Thhalv10027279m.g, Thhalv10006281m.g, Thhalv10003573m.g, Thhalv10026461m.g, Thhalv10013325m.g, Thhalv10016022m.g, Thhalv10001327m.g, Thhalv10022048m.g, Thhalv10029015m.g, Thhalv10009897m.g, Thhalv10007803m.g, Thhalv10013273m.g, Thhalv10023084m.g, Thhalv10005923m.g, Thhalv10004295m.g, Thhalv10007255m.g, Thhalv10014082m.g, Thhalv10024400m.g, Thhalv10026088m.g, Thhalv10019250m.g, Thhalv10003853m.g, Thhalv10016157m.g, Thhalv10006426m.g, Thhalv10002628m.g,
Thhalv10022756m.g, Thhalv10024151m.g, Thhalv10018766m.g, Thhalv10009554m.g, Thhalv10013656m.g, Thhalv10022777m.g, Thhalv10013348m.g, Thhalv10009185m.g, Thhalv10013504m.g, Thhalv10028549m.g, Thhalv10015167m.g, Thhalv10012551m.g, Thhalv10013142m.g, Thhalv10002175m.g, Thhalv10019875m.g, Thhalv10025079m.g, Thhalv10016126m.g, Thhalv10005103m.g, Thhalv10007555m.g, Thhalv10017935m.g, Thhalv10016491m.g, Thhalv10017351m.g, Thhalv10014173m.g, Thhalv10010379m.g, Thhalv10025991m.g,
Thhalv10024443m.g, Thhalv10005186m.g, Thhalv10026603m.g, Thhalv10025795m.g, Thhalv10029078m.g, Thhalv10020528m.g, Thhalv10008524m.g, Thhalv10006635m.g, Thhalv10010125m.g, Thhalv10027250m.g, Thhalv10004885m.g, Thhalv10017362m.g, Thhalv10029430m.g, Thhalv10003116m.g, Thhalv10008337m.g, Thhalv10020970m.g, Thhalv10012451m.g, Thhalv10011662m.g, Thhalv10010054m.g, Thhalv10023333m.g, Thhalv10017328m.g, Thhalv10008038m.g, Thhalv10000336m.g, Thhalv10012467m.g, Thhalv10009033m.g,
Thhalv10011184m.g, Thhalv10002019m.g, Thhalv10003437m.g, Thhalv10026262m.g, Thhalv10026595m.g, Thhalv10008955m.g, Thhalv10018724m.g, Thhalv10014809m.g, Thhalv10013604m.g, Thhalv10012553m.g, Thhalv10016943m.g, Thhalv10021591m.g, Thhalv10015942m.g, Thhalv10007495m.g, Thhalv10002572m.g, Thhalv10004796m.g, Thhalv10008296m.g, Thhalv10012811m.g, Thhalv10008881m.g, Thhalv10010339m.g, Thhalv10008362m.g, Thhalv10014463m.g, Thhalv10011762m.g, Thhalv10004558m.g, Thhalv10025107m.g,
Thhalv10004549m.g, Thhalv10018875m.g, Thhalv10025510m.g, Thhalv10005657m.g, Thhalv10021199m.g, Thhalv10010763m.g, Thhalv10017135m.g, Thhalv10014772m.g, Thhalv10028937m.g, Thhalv10014033m.g, Thhalv10009014m.g, Thhalv10018691m.g, Thhalv10008887m.g, Thhalv10025560m.g, Thhalv10004671m.g, Thhalv10003128m.g, Thhalv10015469m.g, Thhalv10014665m.g, Thhalv10001902m.g, Thhalv10017093m.g, Thhalv10004415m.g, Thhalv10001249m.g, Thhalv10013743m.g, Thhalv10011857m.g, Thhalv10004799m.g,
Thhalv10009873m.g, Thhalv10008896m.g, Thhalv10015149m.g, Thhalv10013510m.g, Thhalv10011205m.g, Thhalv10006429m.g, Thhalv10013717m.g, Thhalv10018874m.g, Thhalv10007710m.g, Thhalv10014548m.g, Thhalv10020818m.g, Thhalv10021998m.g, Thhalv10028840m.g, Thhalv10026412m.g, Thhalv10024153m.g, Thhalv10017835m.g, Thhalv10005712m.g, Thhalv10006470m.g, Thhalv10028042m.g, Thhalv10028623m.g, Thhalv10014784m.g, Thhalv10024667m.g, Thhalv10011123m.g, Thhalv10024333m.g, Thhalv10012466m.g,
Thhalv10024626m.g, Thhalv10018996m.g, Thhalv10016290m.g, Thhalv10009489m.g, Thhalv10004212m.g, Thhalv10022429m.g, Thhalv10006172m.g, Thhalv10018398m.g, Thhalv10021778m.g, Thhalv10027339m.g, Thhalv10013351m.g, Thhalv10018772m.g, Thhalv10010307m.g, Thhalv10010742m.g, Thhalv10013345m.g, Thhalv10004744m.g, Thhalv10014382m.g, Thhalv10016205m.g, Thhalv10000991m.g, Thhalv10011240m.g, Thhalv10001591m.g, Thhalv10006036m.g, Thhalv10008277m.g, Thhalv10012520m.g, Thhalv10012302m.g,
Thhalv10024451m.g, Thhalv10017369m.g, Thhalv10005790m.g, Thhalv10006707m.g, Thhalv10014831m.g, Thhalv10020710m.g, Thhalv10026191m.g, Thhalv10006634m.g, Thhalv10011965m.g, Thhalv10004532m.g, Thhalv10020575m.g, Thhalv10021344m.g, Thhalv10026116m.g, Thhalv10017433m.g, Thhalv10008812m.g, Thhalv10023318m.g, Thhalv10009276m.g, Thhalv10028149m.g, Thhalv10008028m.g, Thhalv10001939m.g, Thhalv10012678m.g, Thhalv10018964m.g, Thhalv10028287m.g, Thhalv10025607m.g, Thhalv10024889m.g,
Thhalv10007745m.g, Thhalv10001167m.g, Thhalv10006222m.g, Thhalv10027846m.g, Thhalv10006868m.g, Thhalv10014378m.g, Thhalv10003003m.g, Thhalv10010594m.g, Thhalv10020727m.g, Thhalv10001047m.g, Thhalv10025025m.g, Thhalv10019838m.g, Thhalv10022737m.g, Thhalv10023305m.g, Thhalv10014980m.g, Thhalv10008650m.g, Thhalv10028723m.g, Thhalv10005321m.g, Thhalv10018189m.g, Thhalv10007746m.g, Thhalv10002674m.g, Thhalv10005393m.g, Thhalv10001360m.g, Thhalv10013595m.g, Thhalv10014044m.g,
Thhalv10017088m.g, Thhalv10019100m.g, Thhalv10027702m.g, Thhalv10026273m.g, Thhalv10010636m.g, Thhalv10006900m.g, Thhalv10014141m.g, Thhalv10009062m.g, Thhalv10020111m.g, Thhalv10001614m.g, Thhalv10006258m.g, Thhalv10023908m.g, Thhalv10001919m.g, Thhalv10001459m.g, Thhalv10001638m.g, Thhalv10018316m.g, Thhalv10016856m.g, Thhalv10024877m.g, Thhalv10010172m.g, Thhalv10026551m.g, Thhalv10028249m.g, Thhalv10016616m.g, Thhalv10008601m.g, Thhalv10028250m.g, Thhalv10020090m.g,
Thhalv10022848m.g, Thhalv10008099m.g, Thhalv10002999m.g, Thhalv10014708m.g, Thhalv10015261m.g, Thhalv10015740m.g, Thhalv10011819m.g, Thhalv10018747m.g, Thhalv10015901m.g, Thhalv10012974m.g, Thhalv10002192m.g, Thhalv10026344m.g, Thhalv10024473m.g, Thhalv10007654m.g, Thhalv10020594m.g, Thhalv10012156m.g, Thhalv10014035m.g, Thhalv10006739m.g, Thhalv10020420m.g, Thhalv10013381m.g, Thhalv10008013m.g, Thhalv10008543m.g, Thhalv10017384m.g, Thhalv10005529m.g, Thhalv10017291m.g,
Thhalv10011777m.g, Thhalv10029052m.g, Thhalv10008630m.g, Thhalv10012703m.g, Thhalv10005136m.g, Thhalv10017999m.g, Thhalv10022714m.g, Thhalv10000768m.g, Thhalv10010389m.g, Thhalv10023252m.g, Thhalv10002928m.g, Thhalv10027418m.g, Thhalv10018037m.g, Thhalv10019846m.g, Thhalv10019171m.g, Thhalv10001658m.g, Thhalv10006829m.g, Thhalv10016723m.g, Thhalv10027491m.g, Thhalv10015184m.g, Thhalv10012203m.g, Thhalv10013640m.g, Thhalv10001925m.g, Thhalv10017289m.g, Thhalv10010870m.g,
Thhalv10007178m.g, Thhalv10014182m.g, Thhalv10016843m.g, Thhalv10004001m.g, Thhalv10021974m.g, Thhalv10024996m.g, Thhalv10016426m.g, Thhalv10016709m.g, Thhalv10000918m.g, Thhalv10028080m.g, Thhalv10026492m.g, Thhalv10011122m.g, Thhalv10020178m.g, Thhalv10006304m.g, Thhalv10005464m.g, Thhalv10007206m.g, Thhalv10025779m.g, Thhalv10005083m.g, Thhalv10014380m.g, Thhalv10013687m.g, Thhalv10005698m.g, Thhalv10004012m.g, Thhalv10028008m.g, Thhalv10028443m.g, Thhalv10025291m.g,
Thhalv10024769m.g, Thhalv10016150m.g, Thhalv10028604m.g, Thhalv10023989m.g, Thhalv10003406m.g, Thhalv10013681m.g, Thhalv10020574m.g, Thhalv10020083m.g, Thhalv10016121m.g, Thhalv10007118m.g, Thhalv10026429m.g, Thhalv10008903m.g, Thhalv10009826m.g, Thhalv10013047m.g, Thhalv10011014m.g, Thhalv10026936m.g, Thhalv10021465m.g, Thhalv10001302m.g, Thhalv10021681m.g, Thhalv10008189m.g, Thhalv10018182m.g, Thhalv10001900m.g, Thhalv10023609m.g, Thhalv10019053m.g, Thhalv10023430m.g,
Thhalv10028910m.g, Thhalv10012720m.g, Thhalv10015516m.g, Thhalv10000764m.g, Thhalv10025430m.g, Thhalv10021412m.g, Thhalv10000165m.g, Thhalv10011369m.g, Thhalv10003822m.g, Thhalv10001862m.g, Thhalv10023838m.g, Thhalv10019764m.g, Thhalv10027311m.g, Thhalv10012052m.g, Thhalv10021901m.g, Thhalv10004728m.g, Thhalv10007486m.g, Thhalv10005714m.g, Thhalv10011430m.g, Thhalv10003207m.g, Thhalv10007221m.g, Thhalv10004805m.g, Thhalv10028253m.g, Thhalv10014764m.g, Thhalv10015120m.g,
Thhalv10005131m.g, Thhalv10008732m.g, Thhalv10007904m.g, Thhalv10001036m.g, Thhalv10021117m.g, Thhalv10021853m.g, Thhalv10007683m.g, Thhalv10027453m.g, Thhalv10007754m.g, Thhalv10019493m.g, Thhalv10001321m.g, Thhalv10024236m.g, Thhalv10028810m.g, Thhalv10016649m.g, Thhalv10014165m.g, Thhalv10005874m.g, Thhalv10019305m.g, Thhalv10000084m.g, Thhalv10012714m.g, Thhalv10005428m.g, Thhalv10002232m.g, Thhalv10008711m.g, Thhalv10016077m.g, Thhalv10011083m.g, Thhalv10009834m.g,
Thhalv10018466m.g, Thhalv10018263m.g, Thhalv10019407m.g, Thhalv10028308m.g, Thhalv10005881m.g, Thhalv10027526m.g, Thhalv10003655m.g, Thhalv10013216m.g, Thhalv10011037m.g, Thhalv10011626m.g, Thhalv10004082m.g, Thhalv10005238m.g, Thhalv10025121m.g, Thhalv10006824m.g, Thhalv10020784m.g, Thhalv10016419m.g, Thhalv10021973m.g, Thhalv10018622m.g, Thhalv10029477m.g, Thhalv10016483m.g, Thhalv10027950m.g, Thhalv10008191m.g, Thhalv10026966m.g, Thhalv10004623m.g, Thhalv10005509m.g,
Thhalv10029161m.g, Thhalv10017878m.g, Thhalv10018983m.g, Thhalv10002661m.g, Thhalv10026227m.g, Thhalv10004714m.g, Thhalv10003934m.g, Thhalv10016072m.g, Thhalv10001805m.g, Thhalv10007146m.g, Thhalv10023557m.g, Thhalv10020906m.g, Thhalv10007506m.g, Thhalv10009848m.g, Thhalv10025333m.g, Thhalv10005798m.g, Thhalv10007358m.g, Thhalv10000473m.g, Thhalv10011492m.g, Thhalv10018613m.g, Thhalv10007804m.g, Thhalv10017056m.g, Thhalv10022053m.g, Thhalv10019190m.g, Thhalv10029123m.g,
Thhalv10021612m.g, Thhalv10017178m.g, Thhalv10027519m.g, Thhalv10014996m.g, Thhalv10012929m.g, Thhalv10024775m.g, Thhalv10002711m.g, Thhalv10013432m.g, Thhalv10026062m.g, Thhalv10026697m.g, Thhalv10010084m.g, Thhalv10000240m.g, Thhalv10001776m.g, Thhalv10002702m.g, Thhalv10006119m.g, Thhalv10006949m.g, Thhalv10015166m.g, Thhalv10011629m.g, Thhalv10024711m.g, Thhalv10022291m.g, Thhalv10019883m.g, Thhalv10024685m.g, Thhalv10019871m.g, Thhalv10017475m.g, Thhalv10000047m.g,
Thhalv10015793m.g, Thhalv10015713m.g, Thhalv10027200m.g, Thhalv10018010m.g, Thhalv10011040m.g, Thhalv10012985m.g, Thhalv10000212m.g, Thhalv10028315m.g, Thhalv10002030m.g, Thhalv10005907m.g, Thhalv10006757m.g, Thhalv10022231m.g, Thhalv10000291m.g, Thhalv10016437m.g, Thhalv10016552m.g, Thhalv10019587m.g, Thhalv10019964m.g, Thhalv10018563m.g, Thhalv10023019m.g, Thhalv10007791m.g, Thhalv10000054m.g, Thhalv10014598m.g, Thhalv10003979m.g, Thhalv10027516m.g, Thhalv10012518m.g,
Thhalv10015529m.g, Thhalv10009013m.g, Thhalv10006069m.g, Thhalv10021176m.g, Thhalv10001472m.g, Thhalv10016395m.g, Thhalv10012145m.g, Thhalv10014989m.g, Thhalv10026114m.g, Thhalv10016219m.g, Thhalv10017317m.g, Thhalv10004893m.g, Thhalv10007136m.g, Thhalv10018769m.g, Thhalv10024643m.g, Thhalv10012619m.g, Thhalv10006997m.g, Thhalv10015603m.g, Thhalv10025206m.g, Thhalv10020403m.g, Thhalv10015229m.g, Thhalv10002032m.g, Thhalv10022399m.g, Thhalv10005294m.g, Thhalv10022679m.g,
Thhalv10001817m.g, Thhalv10003012m.g, Thhalv10024922m.g, Thhalv10010068m.g, Thhalv10013106m.g, Thhalv10001207m.g, Thhalv10025359m.g, Thhalv10019189m.g, Thhalv10012236m.g, Thhalv10003187m.g, Thhalv10011544m.g, Thhalv10013407m.g, Thhalv10007947m.g, Thhalv10003968m.g, Thhalv10007597m.g, Thhalv10028511m.g, Thhalv10003918m.g, Thhalv10000158m.g, Thhalv10002908m.g, Thhalv10003925m.g, Thhalv10022780m.g, Thhalv10007095m.g, Thhalv10012496m.g, Thhalv10028137m.g, Thhalv10018833m.g,
Thhalv10016271m.g, Thhalv10019584m.g, Thhalv10021091m.g, Thhalv10012452m.g, Thhalv10013607m.g, Thhalv10010127m.g, Thhalv10004975m.g, Thhalv10003894m.g, Thhalv10011949m.g, Thhalv10009691m.g, Thhalv10017458m.g, Thhalv10027539m.g, Thhalv10024686m.g, Thhalv10005556m.g, Thhalv10026942m.g, Thhalv10021103m.g, Thhalv10029509m.g, Thhalv10016840m.g, Thhalv10023505m.g, Thhalv10005720m.g, Thhalv10011881m.g, Thhalv10003996m.g, Thhalv10010304m.g, Thhalv10003923m.g, Thhalv10016771m.g,
Thhalv10022161m.g, Thhalv10000779m.g, Thhalv10009389m.g, Thhalv10007552m.g, Thhalv10002472m.g, Thhalv10014099m.g, Thhalv10020864m.g, Thhalv10017159m.g, Thhalv10006587m.g, Thhalv10001933m.g, Thhalv10000242m.g, Thhalv10007824m.g, Thhalv10021970m.g, Thhalv10026083m.g, Thhalv10021347m.g, Thhalv10023639m.g, Thhalv10009616m.g, Thhalv10000458m.g, Thhalv10016422m.g, Thhalv10022540m.g, Thhalv10006310m.g, Thhalv10011766m.g, Thhalv10000577m.g, Thhalv10014284m.g, Thhalv10018191m.g,
Thhalv10014372m.g, Thhalv10010446m.g, Thhalv10022118m.g, Thhalv10026211m.g, Thhalv10001678m.g, Thhalv10016159m.g, Thhalv10015355m.g, Thhalv10003965m.g, Thhalv10019428m.g, Thhalv10025634m.g, Thhalv10025035m.g, Thhalv10006734m.g, Thhalv10004595m.g, Thhalv10007970m.g, Thhalv10003243m.g, Thhalv10012548m.g, Thhalv10028052m.g, Thhalv10027120m.g, Thhalv10017981m.g, Thhalv10017461m.g, Thhalv10013297m.g, Thhalv10015125m.g, Thhalv10014657m.g, Thhalv10021492m.g, Thhalv10028721m.g,
Thhalv10008564m.g, Thhalv10020487m.g, Thhalv10020343m.g, Thhalv10018959m.g, Thhalv10016264m.g, Thhalv10024981m.g, Thhalv10025694m.g, Thhalv10027929m.g, Thhalv10022673m.g, Thhalv10024826m.g, Thhalv10020966m.g, Thhalv10017960m.g, Thhalv10000855m.g, Thhalv10028755m.g, Thhalv10020525m.g, Thhalv10018274m.g, Thhalv10005885m.g, Thhalv10015266m.g, Thhalv10028242m.g, Thhalv10019330m.g, Thhalv10010093m.g, Thhalv10014009m.g, Thhalv10002329m.g, Thhalv10002868m.g, Thhalv10008113m.g,
Thhalv10020557m.g, Thhalv10020413m.g, Thhalv10025404m.g, Thhalv10006872m.g, Thhalv10026906m.g, Thhalv10025985m.g, Thhalv10016097m.g, Thhalv10024350m.g, Thhalv10014766m.g, Thhalv10006981m.g, Thhalv10007894m.g, Thhalv10022524m.g, Thhalv10018050m.g, Thhalv10017207m.g, Thhalv10019001m.g, Thhalv10025304m.g, Thhalv10027775m.g, Thhalv10011264m.g, Thhalv10018976m.g, Thhalv10020738m.g, Thhalv10026592m.g, Thhalv10006643m.g, Thhalv10007986m.g, Thhalv10002517m.g, Thhalv10001484m.g,
Thhalv10010901m.g, Thhalv10020101m.g, Thhalv10001085m.g, Thhalv10007644m.g, Thhalv10018486m.g, Thhalv10012425m.g, Thhalv10020171m.g, Thhalv10015352m.g, Thhalv10020432m.g, Thhalv10015821m.g, Thhalv10003594m.g, Thhalv10000575m.g, Thhalv10027038m.g, Thhalv10027747m.g, Thhalv10002629m.g, Thhalv10001067m.g, Thhalv10005340m.g, Thhalv10011438m.g, Thhalv10003688m.g, Thhalv10015838m.g, Thhalv10015189m.g, Thhalv10017810m.g, Thhalv10012650m.g, Thhalv10006338m.g, Thhalv10019508m.g,
Thhalv10018126m.g, Thhalv10008747m.g, Thhalv10017939m.g, Thhalv10016982m.g, Thhalv10018966m.g, Thhalv10017089m.g, Thhalv10025896m.g, Thhalv10014060m.g, Thhalv10016500m.g, Thhalv10021839m.g, Thhalv10009734m.g, Thhalv10012204m.g, Thhalv10029514m.g, Thhalv10019199m.g, Thhalv10014756m.g, Thhalv10019457m.g, Thhalv10027733m.g, Thhalv10024915m.g, Thhalv10027988m.g, Thhalv10028640m.g, Thhalv10015028m.g, Thhalv10011309m.g, Thhalv10015473m.g, Thhalv10026307m.g, Thhalv10023261m.g,
Thhalv10025574m.g, Thhalv10007009m.g, Thhalv10026477m.g, Thhalv10021047m.g, Thhalv10021847m.g, Thhalv10013326m.g, Thhalv10026248m.g, Thhalv10013821m.g, Thhalv10013853m.g, Thhalv10023210m.g, Thhalv10001813m.g, Thhalv10026924m.g, Thhalv10017854m.g, Thhalv10023617m.g, Thhalv10015768m.g, Thhalv10023587m.g, Thhalv10020114m.g, Thhalv10029417m.g, Thhalv10019505m.g, Thhalv10013503m.g, Thhalv10005085m.g, Thhalv10016728m.g, Thhalv10002312m.g, Thhalv10003331m.g, Thhalv10024416m.g,
Thhalv10004856m.g, Thhalv10001382m.g, Thhalv10004199m.g, Thhalv10014122m.g, Thhalv10015796m.g, Thhalv10013390m.g, Thhalv10026471m.g, Thhalv10012740m.g, Thhalv10023175m.g, Thhalv10010933m.g, Thhalv10026182m.g, Thhalv10014725m.g, Thhalv10011811m.g, Thhalv10019985m.g, Thhalv10004357m.g, Thhalv10003492m.g, Thhalv10021526m.g, Thhalv10004026m.g, Thhalv10028698m.g, Thhalv10009614m.g, Thhalv10005297m.g, Thhalv10027926m.g, Thhalv10006055m.g, Thhalv10008781m.g, Thhalv10022842m.g,
Thhalv10002144m.g, Thhalv10022326m.g, Thhalv10008002m.g, Thhalv10026368m.g, Thhalv10013765m.g, Thhalv10027677m.g, Thhalv10007569m.g, Thhalv10023548m.g, Thhalv10006832m.g, Thhalv10010347m.g, Thhalv10013638m.g, Thhalv10022633m.g, Thhalv10001174m.g, Thhalv10018755m.g, Thhalv10014982m.g, Thhalv10005905m.g, Thhalv10004974m.g, Thhalv10007014m.g, Thhalv10013224m.g, Thhalv10017181m.g, Thhalv10000983m.g, Thhalv10019878m.g, Thhalv10018429m.g, Thhalv10026886m.g, Thhalv10020615m.g,
Thhalv10023689m.g, Thhalv10009288m.g, Thhalv10003197m.g, Thhalv10019047m.g, Thhalv10016989m.g, Thhalv10001740m.g, Thhalv10026096m.g, Thhalv10029220m.g, Thhalv10007802m.g, Thhalv10010426m.g, Thhalv10015526m.g, Thhalv10002573m.g, Thhalv10002849m.g, Thhalv10020278m.g, Thhalv10025762m.g, Thhalv10014201m.g, Thhalv10012932m.g, Thhalv10025323m.g, Thhalv10029295m.g, Thhalv10015443m.g, Thhalv10008448m.g, Thhalv10021899m.g, Thhalv10029379m.g, Thhalv10008890m.g, Thhalv10007374m.g,
Thhalv10002598m.g, Thhalv10013330m.g, Thhalv10012910m.g, Thhalv10018490m.g, Thhalv10019924m.g, Thhalv10008713m.g, Thhalv10017858m.g, Thhalv10018446m.g, Thhalv10001335m.g, Thhalv10025081m.g, Thhalv10007519m.g, Thhalv10022996m.g, Thhalv10027623m.g, Thhalv10016750m.g, Thhalv10004847m.g, Thhalv10005381m.g, Thhalv10006165m.g, Thhalv10026653m.g, Thhalv10024293m.g, Thhalv10014452m.g, Thhalv10006880m.g, Thhalv10025167m.g, Thhalv10009825m.g, Thhalv10010053m.g, Thhalv10004953m.g,
Thhalv10014559m.g, Thhalv10001663m.g, Thhalv10008453m.g, Thhalv10014398m.g, Thhalv10006328m.g, Thhalv10009208m.g, Thhalv10012744m.g, Thhalv10018201m.g, Thhalv10008942m.g, Thhalv10002082m.g, Thhalv10002341m.g, Thhalv10005787m.g, Thhalv10014461m.g, Thhalv10000834m.g, Thhalv10025236m.g, Thhalv10009926m.g, Thhalv10011721m.g, Thhalv10001160m.g, Thhalv10007494m.g, Thhalv10004321m.g, Thhalv10029353m.g, Thhalv10022243m.g, Thhalv10000079m.g, Thhalv10026089m.g, Thhalv10023773m.g,
Thhalv10028914m.g, Thhalv10001814m.g, Thhalv10021531m.g, Thhalv10010467m.g, Thhalv10002771m.g, Thhalv10015313m.g, Thhalv10014792m.g, Thhalv10003009m.g, Thhalv10016540m.g, Thhalv10025671m.g, Thhalv10008947m.g, Thhalv10026160m.g, Thhalv10013719m.g, Thhalv10026674m.g, Thhalv10024807m.g, Thhalv10005862m.g, Thhalv10006723m.g, Thhalv10001516m.g, Thhalv10027465m.g, Thhalv10011597m.g, Thhalv10024760m.g, Thhalv10022421m.g, Thhalv10009558m.g, Thhalv10001487m.g, Thhalv10020195m.g,
Thhalv10004397m.g, Thhalv10012988m.g, Thhalv10024584m.g, Thhalv10000925m.g, Thhalv10015327m.g, Thhalv10025572m.g, Thhalv10001103m.g, Thhalv10023630m.g, Thhalv10009758m.g, Thhalv10009350m.g, Thhalv10018225m.g, Thhalv10013215m.g, Thhalv10011404m.g, Thhalv10013601m.g, Thhalv10023655m.g, Thhalv10007357m.g, Thhalv10005768m.g, Thhalv10015001m.g, Thhalv10015276m.g, Thhalv10019293m.g, Thhalv10022879m.g, Thhalv10028859m.g, Thhalv10021916m.g, Thhalv10009416m.g, Thhalv10022126m.g,
Thhalv10012759m.g, Thhalv10003891m.g, Thhalv10010956m.g, Thhalv10006755m.g, Thhalv10025101m.g, Thhalv10003156m.g, Thhalv10028868m.g, Thhalv10004888m.g, Thhalv10009247m.g, Thhalv10007250m.g, Thhalv10011568m.g, Thhalv10019260m.g, Thhalv10017700m.g, Thhalv10012007m.g, Thhalv10009714m.g, Thhalv10000965m.g, Thhalv10024791m.g, Thhalv10017485m.g, Thhalv10000058m.g, Thhalv10013625m.g, Thhalv10000720m.g, Thhalv10023628m.g, Thhalv10022298m.g, Thhalv10004963m.g, Thhalv10001628m.g,
Thhalv10014850m.g, Thhalv10019753m.g, Thhalv10003432m.g, Thhalv10002586m.g, Thhalv10020786m.g, Thhalv10003691m.g, Thhalv10018698m.g, Thhalv10029365m.g, Thhalv10025492m.g, Thhalv10004674m.g, Thhalv10015489m.g, Thhalv10006415m.g, Thhalv10011748m.g, Thhalv10014282m.g, Thhalv10023258m.g, Thhalv10000614m.g, Thhalv10025735m.g, Thhalv10005341m.g, Thhalv10008985m.g, Thhalv10016385m.g, Thhalv10020658m.g, Thhalv10003828m.g, Thhalv10023898m.g, Thhalv10028061m.g, Thhalv10012176m.g,
Thhalv10017785m.g, Thhalv10016464m.g, Thhalv10011339m.g, Thhalv10010466m.g, Thhalv10019946m.g, Thhalv10001159m.g, Thhalv10024855m.g, Thhalv10002300m.g, Thhalv10027413m.g, Thhalv10003940m.g, Thhalv10021759m.g, Thhalv10018117m.g, Thhalv10007620m.g, Thhalv10003772m.g, Thhalv10006592m.g, Thhalv10020982m.g, Thhalv10007784m.g, Thhalv10004015m.g, Thhalv10025351m.g, Thhalv10003578m.g, Thhalv10016471m.g, Thhalv10016595m.g, Thhalv10022700m.g, Thhalv10009380m.g, Thhalv10019575m.g,
Thhalv10003542m.g, Thhalv10003210m.g, Thhalv10009328m.g, Thhalv10027024m.g, Thhalv10023428m.g, Thhalv10013435m.g, Thhalv10011650m.g, Thhalv10011120m.g, Thhalv10019710m.g, Thhalv10024594m.g, Thhalv10001587m.g, Thhalv10021414m.g, Thhalv10012067m.g, Thhalv10026467m.g, Thhalv10009752m.g, Thhalv10020983m.g, Thhalv10001962m.g, Thhalv10002714m.g, Thhalv10017316m.g, Thhalv10028642m.g, Thhalv10007057m.g, Thhalv10015619m.g, Thhalv10014642m.g, Thhalv10004376m.g, Thhalv10006257m.g,
Thhalv10012552m.g, Thhalv10020797m.g, Thhalv10017889m.g, Thhalv10002794m.g, Thhalv10009483m.g, Thhalv10015783m.g, Thhalv10008300m.g, Thhalv10016592m.g, Thhalv10011963m.g, Thhalv10024805m.g, Thhalv10002646m.g, Thhalv10002296m.g, Thhalv10022430m.g, Thhalv10019243m.g, Thhalv10026883m.g, Thhalv10014747m.g, Thhalv10020577m.g, Thhalv10024402m.g, Thhalv10006690m.g, Thhalv10025038m.g, Thhalv10012584m.g, Thhalv10001666m.g, Thhalv10024753m.g, Thhalv10016242m.g, Thhalv10013560m.g,
Thhalv10020222m.g, Thhalv10004408m.g, Thhalv10021106m.g, Thhalv10029013m.g, Thhalv10016789m.g, Thhalv10009502m.g, Thhalv10016921m.g, Thhalv10028352m.g, Thhalv10023658m.g, Thhalv10026604m.g, Thhalv10023938m.g, Thhalv10010160m.g, Thhalv10001180m.g, Thhalv10013498m.g, Thhalv10014945m.g, Thhalv10013826m.g, Thhalv10017613m.g, Thhalv10024230m.g, Thhalv10017925m.g, Thhalv10016587m.g, Thhalv10027287m.g, Thhalv10025564m.g, Thhalv10006369m.g, Thhalv10001971m.g, Thhalv10008129m.g,
Thhalv10019896m.g, Thhalv10008862m.g, Thhalv10019870m.g, Thhalv10001039m.g, Thhalv10020121m.g, Thhalv10006329m.g, Thhalv10006894m.g, Thhalv10013469m.g, Thhalv10011659m.g, Thhalv10018441m.g, Thhalv10011875m.g, Thhalv10020690m.g, Thhalv10004035m.g, Thhalv10001585m.g, Thhalv10016967m.g, Thhalv10000363m.g, Thhalv10000644m.g, Thhalv10000167m.g, Thhalv10028367m.g, Thhalv10003273m.g, Thhalv10010818m.g, Thhalv10015306m.g, Thhalv10000927m.g, Thhalv10016764m.g, Thhalv10024177m.g,
Thhalv10010703m.g, Thhalv10012185m.g, Thhalv10023013m.g, Thhalv10014335m.g, Thhalv10015434m.g, Thhalv10016866m.g, Thhalv10027810m.g, Thhalv10024737m.g, Thhalv10017084m.g, Thhalv10009253m.g, Thhalv10024133m.g, Thhalv10019725m.g, Thhalv10015912m.g, Thhalv10026485m.g, Thhalv10020829m.g, Thhalv10010801m.g, Thhalv10022071m.g, Thhalv10029077m.g, Thhalv10012801m.g, Thhalv10028666m.g, Thhalv10015197m.g, Thhalv10022485m.g, Thhalv10024373m.g, Thhalv10007666m.g, Thhalv10011089m.g,
Thhalv10023813m.g, Thhalv10001643m.g, Thhalv10004058m.g, Thhalv10023453m.g, Thhalv10019971m.g, Thhalv10001062m.g, Thhalv10009112m.g, Thhalv10028863m.g, Thhalv10013303m.g, Thhalv10025760m.g, Thhalv10013134m.g, Thhalv10014455m.g, Thhalv10016023m.g, Thhalv10022857m.g, Thhalv10019776m.g, Thhalv10025122m.g, Thhalv10008722m.g, Thhalv10006719m.g, Thhalv10027441m.g, Thhalv10016460m.g, Thhalv10006098m.g, Thhalv10028131m.g, Thhalv10015815m.g, Thhalv10015798m.g, Thhalv10006647m.g,
Thhalv10014097m.g, Thhalv10022381m.g, Thhalv10019816m.g, Thhalv10001629m.g, Thhalv10009427m.g, Thhalv10010383m.g, Thhalv10017838m.g, Thhalv10001904m.g, Thhalv10001989m.g, Thhalv10007788m.g, Thhalv10018415m.g, Thhalv10025402m.g, Thhalv10027996m.g, Thhalv10008892m.g, Thhalv10026616m.g, Thhalv10023300m.g, Thhalv10011957m.g, Thhalv10018047m.g, Thhalv10010116m.g, Thhalv10024549m.g, Thhalv10008006m.g, Thhalv10027087m.g, Thhalv10027160m.g, Thhalv10019756m.g, Thhalv10021717m.g,
Thhalv10024721m.g, Thhalv10025880m.g, Thhalv10022820m.g, Thhalv10013771m.g, Thhalv10000063m.g, Thhalv10019134m.g, Thhalv10018292m.g, Thhalv10015407m.g, Thhalv10013655m.g, Thhalv10004388m.g, Thhalv10012808m.g, Thhalv10023868m.g, Thhalv10022277m.g, Thhalv10011872m.g, Thhalv10021321m.g, Thhalv10016515m.g, Thhalv10016130m.g, Thhalv10014402m.g, Thhalv10003838m.g, Thhalv10029006m.g, Thhalv10001895m.g, Thhalv10028351m.g, Thhalv10007479m.g, Thhalv10007558m.g, Thhalv10012141m.g,
Thhalv10006556m.g, Thhalv10017578m.g, Thhalv10010729m.g, Thhalv10014419m.g, Thhalv10027293m.g, Thhalv10007332m.g, Thhalv10015889m.g, Thhalv10004894m.g
